# RrC6693_p1 targets

Organism: Raphanus raphanistrum
Source: PlantRegMap
Method: promoter scan with the factor's binding motif, no further support

Genes with the motif in their promoter (673):
RrC176_p3, RrC12216_p1, RrC4981_p3, RrC2944_p2, RrC359_p2, RrC2112_p1, RrC1375_p3, RrC11482_p1, RrC11120_p1, RrC2481_p4, RrC9091_p2, RrC6977_p1, RrC11844_p2, RrC6094_p2, RrC1201_p5, RrC6340_p2, RrC1592_p4, RrC280_p2, RrC28468_p1, RrC3312_p1, RrC3360_p2, RrC6318_p4, RrC3534_p2, RrC4301_p2, RrC185_p5,
RrC167_p4, RrC13346_p1, RrC2626_p1, RrC20143_p1, RrC22442_p1, RrC1742_p7, RrC52_p8, RrC327_p6, RrC30593_p1, RrC1747_p2, RrC561_p7, RrC3813_p3, RrC1446_p5, RrC270_p4, RrC3973_p1, RrC8867_p2, RrC5724_p2, RrC1054_p5, RrC2599_p4, RrC4950_p1, RrC1063_p2, RrC723_p7, RrC4995_p2, RrC4944_p1, RrC3290_p5,
RrC352_p1, RrC15380_p2, RrC9382_p2, RrC6269_p1, RrC12895_p1, RrC10159_p2, RrC3389_p2, RrC587_p4, RrC31535_p1, RrC2631_p2, RrC83_p11, RrC4746_p4, RrC3795_p2, RrC284_p3, RrC754_p3, RrC135_p5, RrC18915_p1, RrC151_p11, RrC11519_p1, RrC7889_p1, RrC49904_p1, RrC2119_p1, RrC4072_p3, RrC15994_p2, RrC8738_p4,
RrC1894_p5, RrC1627_p3, RrC4565_p5, RrC20668_p1, RrC1746_p2, RrC4313_p3, RrC2871_p2, RrC192_p5, RrC5998_p2, RrC15151_p1, RrC1544_p1, RrC1203_p3, RrC1806_p2, RrC6399_p2, RrC5007_p1, RrC2654_p3, RrC4027_p3, RrC8406_p3, RrC966_p5, RrC16930_p1, RrC1783_p1, RrC11628_p3, RrC4063_p1, RrC1462_p5, RrC140_p2,
RrC6425_p2, RrC807_p1, RrC1871_p2, RrC9813_p2, RrC8976_p3, RrC3815_p1, RrC353_p4, RrC3585_p2, RrC4195_p5, RrC8414_p2, RrC45_p7, RrC15_p13, RrC418_p4, RrC8696_p1, RrC7690_p1, RrC1354_p1, RrC17831_p1, RrC115_p12, RrC1889_p4, RrC1673_p2, RrC8004_p3, RrC16354_p2, RrC17236_p1, RrC307_p10, RrC18941_p1,
RrC3316_p1, RrC12661_p1, RrC675_p2, RrC3482_p1, RrC2372_p3, RrC9075_p1, RrC3375_p4, RrC4303_p3, RrC1874_p5, RrC6169_p1, RrC44_p9, RrC7891_p1, RrC1437_p7, RrC4688_p3, RrC1294_p3, RrC3009_p1, RrC39_p13, RrC3763_p2, RrC3184_p3, RrC732_p10, RrC1906_p2, RrC35334_p1, RrC4131_p2, RrC5060_p1, RrC3338_p2,
RrC9508_p2, RrC280_p4, RrC5486_p3, RrC2925_p1, RrC3674_p3, RrC87_p11, RrC9967_p2, RrC14174_p2, RrC1316_p1, RrC17525_p1, RrC20969_p1, RrC10692_p1, RrC2481_p5, RrC8022_p1, RrC1335_p1, RrC19222_p1, RrC19507_p1, RrC7231_p2, RrC1590_p3, RrC4585_p2, RrC1816_p1, RrC6437_p1, RrC1333_p2, RrC656_p4, RrC2971_p3,
RrC24434_p1, RrC2999_p1, RrC2225_p3, RrC1811_p6, RrC9194_p2, RrC117_p5, RrC10376_p2, RrC3912_p4, RrC8947_p1, RrC1198_p2, RrC1014_p4, RrC3715_p2, RrC1946_p6, RrC2548_p3, RrC1303_p2, RrC27374_p1, RrC1051_p4, RrC3429_p1, RrC6299_p1, RrC4981_p2, RrC13593_p1, RrC2429_p1, RrC22_p11, RrC18084_p1, RrC15580_p1,
RrC6405_p2, RrC3302_p6, RrC6699_p2, RrC4865_p1, RrC218_p10, RrC2148_p5, RrC7591_p2, RrC4803_p1, RrC2761_p4, RrC73_p9, RrC7858_p1, RrC886_p4, RrC1308_p4, RrC3267_p2, RrC4772_p1, RrC1896_p3, RrC1770_p6, RrC2153_p2, RrC16_p1, RrC21167_p1, RrC8756_p2, RrC6380_p1, RrC183_p7, RrC10789_p1, RrC37013_p1,
RrC313_p6, RrC10847_p3, RrC14425_p2, RrC645_p8, RrC854_p4, RrC1521_p4, RrC8267_p1, RrC1877_p4, RrC4881_p1, RrC1502_p3, RrC3383_p2, RrC481_p1, RrC7608_p1, RrC9303_p1, RrC3612_p1, RrC198_p8, RrC170_p1, RrC11683_p1, RrC28171_p1, RrC18835_p1, RrC1713_p1, RrC3101_p5, RrC468_p9, RrC2881_p3, RrC17346_p1,
RrC13352_p2, RrC1111_p2, RrC11996_p1, RrC26622_p1, RrC1621_p4, RrC8814_p1, RrC17470_p1, RrC884_p4, RrC4432_p1, RrC10109_p1, RrC166_p1, RrC6573_p1, RrC1165_p4, RrC1762_p5, RrC28101_p1, RrC4274_p3, RrC1249_p4, RrC1223_p5, RrC9816_p1, RrC54_p12, RrC4675_p2, RrC30660_p1, RrC748_p2, RrC33670_p1, RrC29919_p1,
RrC26631_p1, RrC5200_p1, RrC4483_p1, RrC10187_p1, RrC800_p6, RrC5721_p2, RrC3108_p3, RrC4681_p3, RrC5374_p2, RrC2705_p2, RrC2212_p1, RrC99_p6, RrC641_p4, RrC66_p6, RrC6789_p2, RrC8862_p1, RrC12794_p1, RrC4863_p3, RrC14023_p1, RrC15439_p2, RrC10761_p1, RrC2259_p5, RrC2738_p1, RrC18_p7, RrC8552_p1,
RrC8533_p2, RrC4663_p1, RrC9715_p1, RrC1929_p1, RrC228_p5, RrC3111_p1, RrC934_p4, RrC18516_p2, RrC16015_p1, RrC31150_p1, RrC3785_p2, RrC13852_p2, RrC2811_p4, RrC857_p4, RrC3494_p2, RrC1545_p6, RrC6877_p2, RrC2628_p2, RrC1168_p1, RrC25960_p1, RrC2944_p1, RrC391_p2, RrC635_p2, RrC4062_p1, RrC13330_p3,
RrC5867_p2, RrC475_p5, RrC6475_p3, RrC5473_p1, RrC4429_p1, RrC10214_p2, RrC13667_p1, RrC3561_p4, RrC6908_p1, RrC2681_p4, RrC8089_p2, RrC36246_p1, RrC5979_p3, RrC4289_p2, RrC936_p9, RrC733_p1, RrC27582_p1, RrC2632_p4, RrC14746_p1, RrC2768_p4, RrC11596_p1, RrC3082_p2, RrC12248_p1, RrC3960_p3, RrC9222_p1,
RrC13812_p2, RrC5006_p1, RrC4370_p2, RrC353_p3, RrC928_p2, RrC1811_p4, RrC5598_p3, RrC1163_p3, RrC2328_p1, RrC7057_p2, RrC17798_p2, RrC15687_p1, RrC8072_p1, RrC998_p6, RrC2214_p6, RrC20538_p1, RrC806_p2, RrC75_p6, RrC4630_p2, RrC2979_p2, RrC1045_p3, RrC16370_p1, RrC792_p7, RrC46383_p1, RrC25244_p1,
RrC823_p1, RrC1910_p2, RrC10997_p1, RrC28897_p1, RrC25984_p1, RrC8450_p1, RrC4861_p3, RrC3910_p1, RrC6065_p1, RrC3415_p4, RrC4870_p1, RrC6788_p5, RrC50_p5, RrC9313_p1, RrC10621_p1, RrC18366_p1, RrC1784_p4, RrC3180_p2, RrC1427_p3, RrC3258_p3, RrC942_p1, RrC26962_p1, RrC1828_p1, RrC7294_p1, RrC543_p2,
RrC21_p3, RrC11241_p1, RrC200_p1, RrC13312_p1, RrC5762_p1, RrC36998_p1, RrC7811_p2, RrC8633_p2, RrC1545_p7, RrC1359_p2, RrC99_p5, RrC1952_p2, RrC12652_p2, RrC7631_p1, RrC359_p3, RrC5308_p2, RrC1340_p3, RrC15402_p1, RrC29359_p1, RrC11971_p3, RrC3775_p3, RrC399_p3, RrC270_p1, RrC25194_p1, RrC3926_p2,
RrC779_p6, RrC9663_p1, RrC6653_p1, RrC1362_p4, RrC2305_p1, RrC3154_p2, RrC228_p6, RrC16_p7, RrC4462_p3, RrC951_p1, RrC8518_p1, RrC70_p7, RrC12036_p1, RrC2669_p1, RrC9510_p2, RrC12006_p2, RrC801_p6, RrC566_p2, RrC2799_p4, RrC42061_p1, RrC28326_p1, RrC24831_p1, RrC23667_p1, RrC26897_p1, RrC7916_p3,
RrC4835_p1, RrC15464_p1, RrC28192_p1, RrC9596_p1, RrC1416_p5, RrC875_p6, RrC211_p4, RrC1844_p2, RrC245_p4, RrC3193_p1, RrC7944_p1, RrC14736_p2, RrC3576_p1, RrC4021_p2, RrC1949_p2, RrC10242_p2, RrC568_p4, RrC3735_p1, RrC1354_p2, RrC3704_p4, RrC13965_p1, RrC50090_p1, RrC2706_p3, RrC5406_p2, RrC7248_p3,
RrC6186_p2, RrC1139_p5, RrC7692_p1, RrC670_p2, RrC3905_p1, RrC10878_p1, RrC50_p8, RrC17691_p1, RrC3031_p2, RrC8596_p2, RrC604_p6, RrC5246_p3, RrC10130_p1, RrC4753_p2, RrC403_p6, RrC767_p3, RrC1520_p1, RrC19505_p1, RrC4593_p2, RrC661_p4, RrC788_p4, RrC10765_p1, RrC126_p7, RrC10462_p2, RrC355_p5,
RrC982_p3, RrC330_p3, RrC7957_p1, RrC3918_p2, RrC14659_p1, RrC6347_p1, RrC116_p2, RrC2251_p1, RrC26_p11, RrC4431_p4, RrC1356_p4, RrC801_p5, RrC6222_p3, RrC9531_p1, RrC1369_p2, RrC2669_p2, RrC12541_p1, RrC6932_p1, RrC84_p4, RrC1113_p2, RrC8383_p1, RrC14476_p1, RrC723_p6, RrC3073_p1, RrC13852_p3,
RrC4742_p2, RrC967_p1, RrC575_p7, RrC3720_p2, RrC10587_p1, RrC9091_p3, RrC263_p1, RrC15022_p1, RrC674_p3, RrC6592_p1, RrC430_p5, RrC29997_p1, RrC8232_p2, RrC1722_p1, RrC2467_p3, RrC1739_p6, RrC7787_p1, RrC16410_p1, RrC2176_p2, RrC83_p5, RrC8947_p2, RrC952_p5, RrC932_p7, RrC11188_p1, RrC22715_p1,
RrC5224_p2, RrC7027_p1, RrC4675_p3, RrC9227_p1, RrC2928_p1, RrC9379_p2, RrC5188_p1, RrC2269_p4, RrC34_p3, RrC7615_p1, RrC14029_p1, RrC1987_p3, RrC720_p1, RrC1578_p2, RrC197_p6, RrC15648_p1, RrC2950_p1, RrC321_p1, RrC1095_p9, RrC926_p2, RrC2184_p2, RrC22027_p1, RrC11235_p1, RrC4022_p3, RrC18255_p2,
RrC5458_p1, RrC24833_p1, RrC1024_p6, RrC1494_p1, RrC45_p11, RrC6568_p1, RrC7487_p3, RrC1074_p3, RrC1762_p4, RrC273_p6, RrC427_p3, RrC1420_p7, RrC17_p3, RrC1819_p3, RrC2249_p2, RrC12549_p1, RrC12117_p1, RrC11971_p2, RrC13655_p1, RrC4239_p2, RrC1658_p3, RrC3488_p3, RrC328_p9, RrC5115_p2, RrC4308_p2,
RrC776_p2, RrC8737_p1, RrC1456_p1, RrC2772_p3, RrC28669_p1, RrC7105_p1, RrC252_p1, RrC2470_p4, RrC119_p2, RrC8366_p2, RrC938_p1, RrC1881_p4, RrC5251_p2, RrC5923_p3, RrC7414_p2, RrC2799_p3, RrC275_p9, RrC792_p6, RrC5775_p4, RrC511_p3, RrC4534_p1, RrC41931_p1, RrC18248_p1, RrC17350_p1, RrC2110_p1,
RrC27233_p1, RrC20_p17, RrC779_p7, RrC5140_p3, RrC1114_p4, RrC5926_p2, RrC2482_p3, RrC34_p2, RrC3998_p3, RrC4663_p2, RrC4149_p1, RrC13694_p1, RrC7463_p3, RrC10921_p3, RrC612_p3, RrC1058_p4, RrC2962_p1, RrC235_p8, RrC1223_p1, RrC4289_p3, RrC15090_p2, RrC922_p1, RrC20_p10, RrC2086_p1, RrC875_p2,
RrC832_p2, RrC10238_p1, RrC1697_p4, RrC151_p10, RrC2556_p3, RrC2153_p3, RrC4862_p3, RrC814_p7, RrC8499_p1, RrC1356_p6, RrC22672_p1, RrC198_p7, RrC1113_p3, RrC318_p3, RrC650_p11, RrC7067_p1, RrC1657_p1, RrC1881_p5, RrC6405_p3, RrC902_p2, RrC1901_p2, RrC2344_p2, RrC94_p2
